Pyruvate fermentation in Cryobacterium zongtaii

Class: Fermentation. Proteins placed by automatic annotation (unreviewed entries).

Sub-pathway: formate from pyruvate
Step 1 of 1: formate C-acetyltransferase (EC 2.3.1.54). Genes: C3B61_18435 (A0A2S3Z739)
  formate + acetyl-CoA = pyruvate + CoA [RHEA:11844]
